DNA replication in Phycomyces blakesleeanus NRRL 1555(-)

Class: Genetic information processing. Proteins placed by automatic annotation (unreviewed entries).

Member: ribonucleoside-diphosphate reductase (EC 1.17.4.1). Genes: PHYBLDRAFT_156127 (A0A162TSW6), PHYBLDRAFT_57847 (A0A167L8E4)
  a 2'-deoxyribonucleoside 5'-diphosphate + [thioredoxin]-disulfide + H2O = a ribonucleoside 5'-diphosphate + [thioredoxin]-dithiol [RHEA:23252]
